Organism: Duganella fentianensis. Proteins placed by automatic annotation (unreviewed entries).

Sub-pathway: thiamine phosphate from 4-amino-2-methyl-5-diphosphomethylpyrimidine and 4-methyl-5-(2-phosphoethyl)-thiazole
Step 1 of 1: thiamine phosphate synthase (EC 2.5.1.3). Genes: thiE (GTP23_17655, A0A845I4I4)
  4-methyl-5-(2-phosphooxyethyl)-thiazole + 4-amino-2-methyl-5-(diphosphooxymethyl)pyrimidine + H(+) = thiamine phosphate + diphosphate [RHEA:22328]
  2-[(2R,5Z)-2-carboxy-4-methylthiazol-5(2H)-ylidene]ethyl phosphate + 4-amino-2-methyl-5-(diphosphooxymethyl)pyrimidine + 2 H(+) = thiamine phosphate + CO2 + diphosphate [RHEA:47844]
  2-(2-carboxy-4-methylthiazol-5-yl)ethyl phosphate + 4-amino-2-methyl-5-(diphosphooxymethyl)pyrimidine + 2 H(+) = thiamine phosphate + CO2 + diphosphate [RHEA:47848]

Sub-pathway: thiamine diphosphate from thiamine phosphate
Step 1 of 1: thiamine-phosphate kinase (EC 2.7.4.16). Genes: thiL (GTP23_01320, A0A845HVM1)
  thiamine phosphate + ATP = thiamine diphosphate + ADP [RHEA:15913]

Not placed at a step:
Member: phosphomethylpyrimidine synthase (EC 4.1.99.17). Genes: thiC (GTP23_17635, A0A845I3L5)
  5-amino-1-(5-phospho-beta-D-ribosyl)imidazole + S-adenosyl-L-methionine = 4-amino-2-methyl-5-(phosphooxymethyl)pyrimidine + CO + 5'-deoxyadenosine + formate + L-methionine + 3 H(+) [RHEA:24840]
Member: thiazole synthase (EC 2.8.1.10). Genes: thiG (GTP23_17645, A0A845I0V7)
  [ThiS sulfur-carrier protein]-C-terminal-Gly-aminoethanethioate + 2-iminoacetate + 1-deoxy-D-xylulose 5-phosphate = [ThiS sulfur-carrier protein]-C-terminal Gly-Gly + 2-[(2R,5Z)-2-carboxy-4-methylthiazol-5(2H)-ylidene]ethyl phosphate + 2 H2O + H(+) [RHEA:26297]
Other members. Genes: GTP23_02035 (A0A845HY70), GTP23_17650 (A0A845I070)

Pathway: thiamine diphosphate biosynthesis (cofactor biosynthesis) in Duganella fentianensis.
